Redox homeostasis > ascorbate-based redox regulation > ascorbate metabolism > L-galactose biosynthesis pathway > L-galactose dehydrogenase (GalDH)
Marchantia polymorpha, MapMan bin assignment (PLAZA 5.0)

Identifier: 10.5.6.1.7
Parent bin: Redox homeostasis > ascorbate-based redox regulation > ascorbate metabolism > L-galactose biosynthesis pathway

Genes assigned to this bin (1):
- Mapoly0002s0285
